# Tm4sf4
Organism: Rattus norvegicus (translated from human by orthology)
Identifier: Q9EQL5
Protein name: Transmembrane 4 L6 family member 4

Regulation collected from pathway and interaction resources:
- A0A0G2JSI8 regulates transcription of Tm4sf4 [HTRIdb; PMID 20610535]
- E2f4 regulates transcription of Tm4sf4 [HTRIdb; PMID 17531812]